One subsystem of SRR22360817_bin.1 (ParkinsonLab/Chicken_microbiome), a genome-scale metabolic model of Candidatus Caccopulliclostridium gallistercoris: 4 reactions and 1 gene.
The model file names no subsystems; reactions are grouped by the subsystem or pathway that their identifiers have in BiGG, VMH, KEGG or MetaCyc, so a group may be only a fragment of its pathway.

1. D-fructose-1,6-bisphosphate D-glyceraldehyde-3-phosphate-lyase (glycerone-phosphate-forming), EC 4.1.2.13, 4.1.2.7
   D-fructose-1,6-bisphosphate <-> Glyceraldehyde3-phosphate + Glycerone-phosphate  (cytosol)
   Genes: k141_200059_1180_308
   KEGG R01068; MetaNetX MNXR99459

2. Sedoheptulose 1,7-bisphosphate D-glyceraldehyde-3-phosphate-lyase, EC 4.1.2.13, 4.1.2.7
   Sedoheptulose 1,7-bisphosphate <-> Glycerone-phosphate + D-Erythrose4-phosphate  (cytosol)
   Genes: k141_200059_1180_308
   KEGG R01829; MetaNetX MNXR99461

3. D-Fructose 1-phosphate D-glyceraldehyde-3-phosphate-lyase, EC 4.1.2.13, 4.1.2.7
   D-fructose-1-phosphate <-> Glycerone-phosphate + D-Glyceraldehyde  (cytosol)
   Genes: k141_200059_1180_308
   KEGG R02568; MetaNetX MNXR99460

4. beta-D-fructose-1,6-bisphosphate D-glyceraldehyde-3-phosphate-lyase (glycerone-phosphate-forming), EC 4.1.2.13, 4.1.2.7
   1,6-di-O-phosphonato-beta-D-fructofuranose <-> Glyceraldehyde3-phosphate + Glycerone-phosphate  (cytosol)
   Genes: k141_200059_1180_308

Subsystem: 1,3-propanediol biosynthesis (engineered)